Organism: Cyanidioschyzon merolae
Source: MapMan bin assignment (Mercator4 X4, Ensembl Plants 39)

Genes assigned to this bin (1):
- CYME_CMO111C (outer mitochondrial membrane protein porin)

MapMan bin: Solute transport > porins > VDAC voltage-gated anion channel
Identifier: 24.4.1
Parent bin: Solute transport > porins
